Organism: Segatella hominis. Proteins placed by automatic annotation (unreviewed entries).

Sub-pathway: L-threonine from L-aspartate
Step 1 of 5: aspartate kinase (EC 2.7.2.4). Genes: EXN75_14185 (A0A4Y8V8C9)
  L-aspartate + ATP = 4-phospho-L-aspartate + ADP [RHEA:23776]
Step 1 of 5: aspartate kinase (EC 2.7.2.4); homoserine dehydrogenase (EC 1.1.1.3). Genes: thrA (EXN75_12455, A0A4Y8VE94)
  L-aspartate + ATP = 4-phospho-L-aspartate + ADP [RHEA:23776]
  L-homoserine + NAD(+) = L-aspartate 4-semialdehyde + NADH + H(+) [RHEA:15757]
  L-homoserine + NADP(+) = L-aspartate 4-semialdehyde + NADPH + H(+) [RHEA:15761]
Step 2 of 5: aspartate-semialdehyde dehydrogenase (EC 1.2.1.11). Genes: asd (EXN75_11940, A0A4Y8VB60)
  L-aspartate 4-semialdehyde + phosphate + NADP(+) = 4-phospho-L-aspartate + NADPH + H(+) [RHEA:24284]
Step 5 of 5: threonine synthase (EC 4.2.3.1). Genes: thrC (EXN75_12465, A0A4Y8V946)
  O-phospho-L-homoserine + H2O = L-threonine + phosphate [RHEA:10840]

Pathway: L-threonine biosynthesis (amino-acid biosynthesis) in Segatella hominis.
